pantoprazole pharmacokinetics pathway
Sus scrofa, Rat Genome Database Pathway Ontology annotations

The pathway of processing - absorption, distribution, metabolism or elimination - of pantoprazole, a compound in the class of proton pump inhibitors. Genetic variations can result in changes in the availability of the drug.

Identifier: PW:0001889
Parent terms: is a pantoprazole drug pathway
Evidence codes: ISO sequence orthology

Genes annotated directly (2):
- ATP4A (ATPase H+/K+ transporting subunit alpha): ISO from SMPDB
- ATP4B (ATPase H+/K+ transporting subunit beta): ISO from SMPDB
